S-adenosyl-L-methionine biosynthesis in Piprites chloris

Class: Amino-acid biosynthesis. Proteins placed by automatic annotation (unreviewed entries).

Sub-pathway: S-adenosyl-L-methionine from L-methionine
Step 1 of 1: methionine adenosyltransferase (EC 2.5.1.6). Genes: Mat1a (PIPCHL_R08448, A0A7L0IVI0), Mat2a_0 (PIPCHL_R14458, A0A7L0J3C1), Mat2a_1 (PIPCHL_R14783, A0A7L0JF19)
  L-methionine + ATP + H2O = S-adenosyl-L-methionine + phosphate + diphosphate [RHEA:21080]

Not placed at a step:
Other members. Genes: Mat2b (PIPCHL_R02659, A0A7L0J4Y0)
